Proteasome - Vicia villosa (hairy vetch)
KEGG pathway vvo03050
Organism: Vicia villosa (hairy vetch) (Eukaryotes > Plants > Eudicots > Pea family)
Projected from a reference pathway through KEGG orthologs, so not all of it need apply to this organism.
Class: Genetic Information Processing > Folding, sorting and degradation

The proteasome is a protein-destroying apparatus involved in many essential cellular functions, such as regulation of cell cycle, cell differentiation, signal transduction pathways, antigen processing for appropriate immune responses, stress signaling, inflammatory responses, and apoptosis. It is capable of degrading a variety of cellular proteins in a rapid and timely fashion and most substrate proteins are modified by ubiquitin before their degradation by the proteasome. The proteasome is a large protein complex consisting of a proteolytic core called the 20S particle and ancillary factors that regulate its activity in various ways. The most common form is the 26S proteasome containing one 20S core particle and two 19S regulatory particles that enable the proteasome to degrade ubiquitinated proteins by an ATP-dependent mechanism. Another form is the immunoproteasome containing two 11S regulatory particles, PA28 alpha and PA28 beta, which are induced by interferon gamma under the conditions of intensified immune response. Other regulatory particles include PA28 gamma and PA200. Although PA28 gamma also belongs to a family of activators of the 20S proteasome, it is localized within the nucleus and forms a homoheptamer. PA28 gamma has been implicated in the regulation of cell cycle progression and apoptosis. PA200 has been identified as a large nuclear protein that stimulates proteasomal hydrolysis of peptides.

Genes
* 131596612: proteasome subunit alpha type-1-B-like [K02725; EC 3.4.25.1]
* 131647978: proteasome subunit alpha type-1-B-like [K02725; EC 3.4.25.1]
* 131594646: proteasome subunit alpha type-2-A [K02726; EC 3.4.25.1]
* 131631731: proteasome subunit alpha type-2-A [K02726; EC 3.4.25.1]
* 131632186: proteasome subunit alpha type-3 [K02727; EC 3.4.25.1]
* 131652991: proteasome subunit alpha type-3 [K02727; EC 3.4.25.1]
* 131609418: proteasome subunit alpha type-4-like [K02728; EC 3.4.25.1]
* 131652220: proteasome subunit alpha type-4 [K02728; EC 3.4.25.1]
* 131628596: proteasome subunit alpha type-5 [K02729; EC 3.4.25.1]
* 131643493: proteasome subunit alpha type-5 [K02729; EC 3.4.25.1]
* 131594934: proteasome subunit alpha type-6 [K02730; EC 3.4.25.1]
* 131594938: proteasome subunit alpha type-6 [K02730; EC 3.4.25.1]
* 131623181: proteasome subunit alpha type-7 [K02731; EC 3.4.25.1]
* 131621829: proteasome subunit beta type-1-like [K02732; EC 3.4.25.1]
* 131653974: proteasome subunit beta type-1 [K02732; EC 3.4.25.1]
* 131660398: proteasome subunit beta type-1-like [K02732; EC 3.4.25.1]
* 131652377: proteasome subunit beta type-2-B-like [K02734; EC 3.4.25.1]
* 131652567: proteasome subunit beta type-2-A [K02734; EC 3.4.25.1]
* 131652581: proteasome subunit beta type-2-A [K02734; EC 3.4.25.1]
* 131595505: proteasome subunit beta type-3-A [K02735; EC 3.4.25.1]
* 131609977: proteasome subunit beta type-3-A-like [K02735; EC 3.4.25.1]
* 131623713: proteasome subunit beta type-3-A [K02735; EC 3.4.25.1]
* 131594341: proteasome subunit beta type-4-like [K02736; EC 3.4.25.1]
* 131601920: proteasome subunit beta type-4-like [K02736; EC 3.4.25.1]
* 131606963: proteasome subunit beta type-4-like [K02736; EC 3.4.25.1]
* 131662068: proteasome subunit beta type-5-like [K02737; EC 3.4.25.1]
* 131660001: proteasome subunit beta type-6 [K02738; EC 3.4.25.1]
* 131609084: proteasome subunit beta type-7-B-like [K02739; EC 3.4.25.1]
* 131609100: proteasome subunit beta type-7-B-like [K02739; EC 3.4.25.1]
* 131633865: proteasome subunit beta type-7-B-like [K02739; EC 3.4.25.1]
* 131635244: proteasome subunit beta type-7-B [K02739; EC 3.4.25.1]
* 131602345: 26S proteasome non-ATPase regulatory subunit 2 homolog A [K03028]
* 131626160: 26S proteasome non-ATPase regulatory subunit 2 homolog A-like [K03028]
* 131623593: 26S proteasome non-ATPase regulatory subunit 4 homolog isoform X1 [K03029]
* 131640843: 26S proteasome non-ATPase regulatory subunit 4 homolog [K03029]
* 131596522: 26S proteasome non-ATPase regulatory subunit 14 homolog [K03030]
* 131630007: 26S proteasome non-ATPase regulatory subunit 14 homolog [K03030]
* 131600567: 26S proteasome non-ATPase regulatory subunit 8 homolog A-like [K03031]
* 131643099: 26S proteasome non-ATPase regulatory subunit 8 homolog A-like [K03031]
* 131604008: 26S proteasome non-ATPase regulatory subunit 1 homolog A-like [K03032]
* 131596691: probable 26S proteasome non-ATPase regulatory subunit 3 [K03033]
* 131660279: probable 26S proteasome non-ATPase regulatory subunit 3 [K03033]
* 131602814: 26S proteasome non-ATPase regulatory subunit 12 homolog A-like [K03035]
* 131662010: 26S proteasome non-ATPase regulatory subunit 12 homolog A-like [K03035]
* 131596191: 26S proteasome non-ATPase regulatory subunit 11 homolog [K03036]
* 131660002: 26S proteasome non-ATPase regulatory subunit 11 homolog [K03036]
* 131660032: 26S proteasome non-ATPase regulatory subunit 11 homolog [K03036]
* 131636805: 26S proteasome non-ATPase regulatory subunit 6 homolog [K03037]
* 131617614: 26S proteasome non-ATPase regulatory subunit 7 homolog A [K03038]
* 131633275: 26S proteasome non-ATPase regulatory subunit 7 homolog A [K03038]
* 131661935: 26S proteasome non-ATPase regulatory subunit 7 homolog A-like [K03038]
* 131626492: 26S proteasome non-ATPase regulatory subunit 13 homolog B [K03039]
* 131651827: 26S proteasome non-ATPase regulatory subunit 13 homolog B-like [K03039]
* 131616482: 26S proteasome regulatory subunit 7 [K03061]
* 131610061: 26S proteasome regulatory subunit 4 homolog A [K03062]
* 131622339: 26S proteasome regulatory subunit 4 homolog A [K03062]
* 131644524: 26S proteasome regulatory subunit 4 homolog A-like [K03062]
* 131614987: uncharacterized protein LOC131614987 [K03063]
* 131623413: 26S proteasome regulatory subunit 6B homolog [K03063]
* 131623415: 26S proteasome regulatory subunit 6B homolog [K03063]
* 131629026: 26S proteasome regulatory subunit 6B homolog [K03063]
* 131629027: 26S proteasome regulatory subunit 6B homolog [K03063]
* 131660203: 26S proteasome regulatory subunit 10B homolog A [K03064]
* 131660222: 26S proteasome regulatory subunit 10B homolog A [K03064]
* 131660418: 26S proteasome regulatory subunit 10B homolog A-like [K03064]
* 131660426: 26S proteasome regulatory subunit 10B homolog A-like [K03064]
* 131660428: 26S proteasome regulatory subunit 10B homolog A-like [K03064]
* 131634298: 26S proteasome regulatory subunit 6A homolog [K03065]
* 131645139: 26S proteasome regulatory subunit 6A homolog [K03065]
* 131603138: 26S proteasome regulatory subunit 8 homolog A [K03066]
* 131603760: 26S proteasome regulatory subunit RPN13 [K06691]
* 131594809: uncharacterized protein LOC131594809 isoform X1 [K06693]
* 131662242: proteasome activator subunit 4 [K06699]
* 131609303: probable proteasome inhibitor [K06700]
* 131639423: probable proteasome inhibitor [K06700]
* 131660939: protein DSS1 HOMOLOG ON CHROMOSOME V-like [K10881]
* 131661753: protein DSS1 HOMOLOG ON CHROMOSOME V-like [K10881]
* 131601966: cyclin-B1-2-like [K11599]
* 131602278: cyclin-B1-2-like [K11599]
* 131623941: cyclin-B1-2-like [K11599]
* 131638633: cyclin-B1-2-like [K11599]
